Organism: Ktedonosporobacter rubrisoli. Proteins placed by automatic annotation (unreviewed entries).

Sub-pathway: dimethylallyl diphosphate from (2E)-4-hydroxy-3-methylbutenyl diphosphate
Step 1 of 1: 4-hydroxy-3-methylbut-2-enyl diphosphate reductase (EC 1.17.7.4). Genes: ispH (EPA93_35050, A0A4P6JYM8)
  dimethylallyl diphosphate + 2 oxidized [2Fe-2S]-[ferredoxin] + H2O = (2E)-4-hydroxy-3-methylbut-2-enyl diphosphate + 2 reduced [2Fe-2S]-[ferredoxin] + 2 H(+) [RHEA:24825]
  isopentenyl diphosphate + 2 oxidized [2Fe-2S]-[ferredoxin] + H2O = (2E)-4-hydroxy-3-methylbut-2-enyl diphosphate + 2 reduced [2Fe-2S]-[ferredoxin] + 2 H(+) [RHEA:24488]

Pathway: dimethylallyl diphosphate biosynthesis (isoprenoid biosynthesis) in Ktedonosporobacter rubrisoli.
